# Aminobenzoate degradation - Achromobacter pestifer
KEGG pathway apes00627
Organism: Achromobacter pestifer (Prokaryotes > Bacteria > Betaproteobacteria > Achromobacter)
The steps and any description are KEGG's general ones. This genome's genes are matched to them by orthology.
Class: Metabolism > Xenobiotics biodegradation and metabolism

[Reactions]
* Anthranilate => Catechol. Anthranilate + Oxygen + NADH + H+ <=> Catechol + Ammonia + CO2 + NAD+ (R00823, EC 1.14.12.1). Catalysed by anthranilate 1,2-dioxygenase large subunit: FOC84_00555; anthranilate 1,2-dioxygenase small subunit: FOC84_00560.
* Anthranilate => Catechol. Anthranilate + Oxygen + NADPH + H+ <=> Catechol + Ammonia + CO2 + NADP+ (R00825, EC 1.14.12.1). Catalysed by anthranilate 1,2-dioxygenase large subunit: FOC84_00555; anthranilate 1,2-dioxygenase small subunit: FOC84_00560.
* 2,3-Dihydroxybenzoate => Catechol. 2,3-Dihydroxybenzoate <=> Catechol + CO2 (R00821, EC 4.1.1.46). Catalysed by 2,3-dihydroxybenzoate decarboxylase: FOC84_00580.
* Anthranilate => Anthraniloyl-CoA. ATP + Anthranilate + CoA <=> AMP + Diphosphate + Anthraniloyl-CoA (R00982, EC 6.2.1.32). Catalysed by 2-aminobenzoate-CoA ligase: FOC84_09580.
* Anthraniloyl-CoA => 2-Amino-5-oxocyclohex-1-enecarbonyl-CoA. Anthraniloyl-CoA + Oxygen + 2 NADH + 2 H+ <=> 2-Amino-5-oxocyclohex-1-enecarbonyl-CoA + H2O + 2 NAD+ (R03998, EC 1.14.13.40). Catalysed by anthraniloyl-CoA monooxygenase: FOC84_09600.
* Anthraniloyl-CoA => 2-Amino-5-oxocyclohex-1-enecarbonyl-CoA. Anthraniloyl-CoA + Oxygen + 2 NADPH + 2 H+ <=> 2-Amino-5-oxocyclohex-1-enecarbonyl-CoA + H2O + 2 NADP+ (R03999, EC 1.14.13.40). Catalysed by anthraniloyl-CoA monooxygenase: FOC84_09600.
* Benzoyl phosphate => Benzoate. Benzoyl phosphate + H2O <=> Benzoate + Orthophosphate (R01421, EC 3.6.1.7). Catalysed by acylphosphatase: FOC84_12630.
* Benzoate => Benzoyl-CoA. ATP + Benzoate + CoA <=> AMP + Diphosphate + Benzoyl-CoA (R01422, EC 6.2.1.25). Catalysed by benzoate-CoA ligase: FOC84_20810.
* Vanillate => 3,4-Dihydroxybenzoate. Vanillate + Oxygen + NADH + H+ <=> 3,4-Dihydroxybenzoate + NAD+ + H2O + Formaldehyde (R05274, EC 1.14.13.82). Catalysed by vanillate monooxygenase ferredoxin subunit: FOC84_21270.
* (S)-4-Hydroxymandelate => 4-Hydroxyphenylglyoxylate. (S)-4-Hydroxymandelate + Acceptor <=> 4-Hydroxyphenylglyoxylate + Reduced acceptor (R04160, EC 1.1.99.31). Catalysed by (S)-mandelate dehydrogenase: FOC84_27045.
* 2-Aminophenol => 2-Aminomuconate semialdehyde. 2-Aminophenol + Oxygen <=> 2-Aminomuconate semialdehyde (R05405, EC 1.13.11.74). Catalysed by 2-aminophenol/2-amino-5-chlorophenol 1,6-dioxygenase subunit alpha: FOC84_32615; 2-aminophenol/2-amino-5-chlorophenol 1,6-dioxygenase subunit beta: FOC84_32620.
* (S)-Mandelate => alpha-Oxo-benzeneacetic acid. (S)-Mandelate + FMN <=> alpha-Oxo-benzeneacetic acid + Reduced FMN (R07664, EC 1.1.99.31). Catalysed by (S)-mandelate dehydrogenase: FOC84_27045.
* Phenol => 4-Hydroxybenzoate. 4-Hydroxybenzoate <=> Phenol + CO2 (R01238, EC 4.1.1.61). Catalysed by flavin prenyltransferase: FOC84_15655.
* Nitrobenzene => Catechol. Nitrobenzene + Oxygen + NADH + H+ <=> Catechol + Nitrite + NAD+ (R07706, EC 1.14.12.23). Catalysed by naphthalene 1,2-dioxygenase ferredoxin component: FOC84_07690.
* Crotonoyl-CoA => (S)-3-Hydroxybutanoyl-CoA. (S)-3-Hydroxybutanoyl-CoA <=> Crotonoyl-CoA + H2O (R03026, EC 4.2.1.17). Catalysed by enoyl-CoA hydratase: FOC84_10975.
* Benzonitrile => Benzoate. Benzonitrile + 2 H2O <=> Benzoate + Ammonia (R05591, EC 3.5.5.1). Catalysed by nitrilase: FOC84_06480, FOC84_06710.
* Benzamide => Benzoate. Benzamide + H2O <=> Benzoate + Ammonia (R05590, EC 3.5.1.4). Catalysed by amidase: FOC84_02560, FOC84_11015, FOC84_18560, FOC84_21820, FOC84_27175, FOC84_27930, FOC84_33255.
* 2-Pyrone-4,6-dicarboxylate => (1E)-4-Oxobut-1-ene-1,2,4-tricarboxylate. 2-Pyrone-4,6-dicarboxylate + H2O <=> (1E)-4-Oxobut-1-ene-1,2,4-tricarboxylate (R04277, EC 3.1.1.57). Catalysed by 2-pyrone-4,6-dicarboxylate lactonase: FOC84_02725.
